Gut microbiome atlas model msp_1402: Ubiquinone and other terpenoid-quinone biosynthesis
Organism: unclassified Lachnospiraceae (metagenomic species pangenome msp_1402)
7 reactions.
The model file names no subsystems; reactions are grouped by the subsystem or pathway that their identifiers have in BiGG, VMH, KEGG or MetaCyc, so a group may be only a fragment of its pathway.

1. L-Tyrosine:2-oxoglutarate aminotransferase, EC 2.6.1.1, 2.6.1.1, 2.6.1.9, 2.6.1.5, 2.6.1.57, 2.6.1.9
   2-Oxoglutarate + L-Tyrosine ⇌ L-Glutamate + p-hydroxyphenylpyruvate  (cytosol)

2. Chorismate hydroxymutase, EC 5.4.4.2, 5.4.99.6
   Chorismate ⇌ Isochorismate  (cytosol)

3. O-Succinylbenzoate:CoA ligase (AMP-forming), EC 6.2.1.26
   ATP + CoA + H+ + Succinylbenzoate → PPi + AMP + Succinylbenzoyl-CoA  (cytosol)

4. rxn03397, EC 2.1.1.-
   S-Adenosyl-L-methionine + 2-Octaprenyl-6-methoxy-1,4-benzoquinone → S-Adenosyl-homocysteine + H+ + 2-Octaprenyl-3-methyl-6-methoxy-1,4-benzoquinone  (cytosol)

5. rxn04674, EC 2.1.1.-
   S-Adenosyl-L-methionine + Demethylphylloquinone → S-Adenosyl-homocysteine + H+ + Vitamin K1  (cytosol)

6. s-adenosylmethione:2-demethylmenaquinol methyltransferase, EC 2.1.1.-
   S-Adenosyl-L-methionine + H+ + 2dmmq7 → S-Adenosyl-homocysteine + mql7  (cytosol)

7. 2-succinyl-6-hydroxy-2,4-cyclohexadiene-1-carboxylate synthase, EC 4.2.99.20
   2-Succinyl-5-enolpyruvyl-6-hydroxy-3-cyclohexene-1-carboxylate → Pyruvate + SHCHC  (cytosol)